Organism: Syntrophaceticus schinkii. Proteins placed by automatic annotation (unreviewed entries).

Sub-pathway: S-adenosyl-L-methionine from L-methionine
Step 1 of 1: methionine adenosyltransferase (EC 2.5.1.6). Genes: metK (SSCH_470033, A0A0B7MH66)
  L-methionine + ATP + H2O = S-adenosyl-L-methionine + phosphate + diphosphate [RHEA:21080]

Pathway: S-adenosyl-L-methionine biosynthesis (amino-acid biosynthesis) in Syntrophaceticus schinkii.
